L-histidine degradation into L-glutamate in Rhizorhabdus dicambivorans

Class: Amino-acid degradation. Proteins placed by automatic annotation (unreviewed entries).

Sub-pathway: N-formimidoyl-L-glutamate from L-histidine
Step 1 of 3: histidine ammonia-lyase (EC 4.3.1.3). Genes: hutH (COO09_19285, A0A2A4FSA3)
  L-histidine = trans-urocanate + NH4(+) [RHEA:21232]
Step 2 of 3: urocanate hydratase (EC 4.2.1.49). Genes: hutU (COO09_19295, A0A2A4FSD9)
  4-imidazolone-5-propanoate = trans-urocanate + H2O [RHEA:13101]
Step 3 of 3: imidazolonepropionase (EC 3.5.2.7). Genes: hutI (COO09_19280, A0A2A4FR53)
  4-imidazolone-5-propanoate + H2O = N-formimidoyl-L-glutamate [RHEA:23660]
